A KEGG organism pathway
Organism: Globicephala melas (long-finned pilot whale) (Eukaryotes > Animals > Mammals > Artiodactyla)
Genes are placed on KEGG's reference pathway by orthology. The organism may not use every step.

## Interactions and regulation (reference wiring, genes placed by orthology)
  LAMC3 group (LAMC3, LAMB4, LAMA1, LAMA2, LAMA5, LAMA3, LAMA4, LAMB1, LAMB2, LAMB3, LAMC1, LAMC2) activates the complex of ITGB1 + ITGA3.
  VCAM1 activates the complex of ITGA9 + ITGB1.
  FN1 activates the complex of ITGB1 + ITGA5.
  FN1 activates the complex of ITGAV + ITGB1.
  COL1A1 group (COL1A1, COL1A2, COL2A1, COL4A3, COL4A4, COL4A5, COL4A6, COL4A2, COL4A1, COL6A1, COL6A2, COL6A3, COL6A5, COL9A3, COL9A1, COL9A2, 115863489 [COL6A]) activates the complex of ITGB1 + ITGA1.
  LAMC3 group activates the complex of ITGB1 + ITGA1.
  COL1A1 group activates the complex of ITGA2 + ITGB1.
  LAMC3 group activates the complex of ITGA2 + ITGB1.
  CHAD activates the complex of ITGA2 + ITGB1.
  RELN activates the complex of ITGB1 + ITGA3.
  THBS3 group (THBS3, THBS4, THBS2, COMP, THBS1) activates the complex of ITGB1 + ITGA3.
  LAMC3 group activates the complex of ITGB1 + ITGA6.
  SPP1 activates the complex of ITGA9 + ITGB1.
  TNXB group (TNXB, TNC, TNR, TNN) activates the complex of ITGA9 + ITGB1.
  VCAM1 activates the complex of ITGB1 + ITGA4.
  MADCAM1 activates the complex of ITGB1 + ITGA4.
  CDH1 activates the complex of ITGAE + ITGB7.
  ICAM1/ICAM2 activates the complex of ITGAL + ITGB2.
  C3 activates the complex of 115861229 [ITGAM] + ITGB2.
  ICAM1 activates the complex of 115861229 [ITGAM] + ITGB2.
  FGA/FGB/FGG activates the complex of 115861229 [ITGAM] + ITGB2.
  FN1 activates the complex of ITGA8 + ITGB1.
  VTN activates the complex of ITGA8 + ITGB1.
  TNXB group activates the complex of ITGA8 + ITGB1.
  FBN1 activates the complex of ITGB1 + ITGA5.
  DSPP activates the complex of ITGB1 + ITGA5.
  SPP1 activates the complex of ITGB1 + ITGA5.
  THBS3 group activates the complex of ITGB1 + ITGA5.
  SPP1 activates the complex of ITGAV + ITGB1.
  VTN activates the complex of ITGAV + ITGB1.
  VTN activates the complex of ITGAV + ITGB3.
  FN1 activates the complex of ITGAV + ITGB3.
  VWF activates the complex of ITGAV + ITGB3.
  SPP1 activates the complex of ITGAV + ITGB3.
  COL1A1 group activates the complex of ITGA10 + ITGB1.
  COL1A1 group activates the complex of ITGA11 + ITGB1.
  LAMC3 group activates the complex of ITGB1 + ITGA7.
  LAMC3 group activates the complex of ITGA6 + ITGB4.
  FN1 activates the complex of ITGA4 + ITGB7.
  FN1 activates the complex of ITGB1 + ITGA4.
  SPP1 activates the complex of ITGB1 + ITGA4.
  THBS3 group activates the complex of ITGB1 + ITGA4.
  MADCAM1 activates the complex of ITGA4 + ITGB7.
  VCAM1 activates the complex of ITGA4 + ITGB7.
  C3 activates the complex of ITGAX + ITGB2.
  ICAM1 activates the complex of ITGAX + ITGB2.
  FGA/FGB/FGG activates the complex of ITGAX + ITGB2.
  VCAM1 activates ITGB2.
  FGA/FGB/FGG activates ITGB2.
  The complex of NPNT + FREM1/FREM2 + FRAS1 activates the complex of ITGA8 + ITGB1.
  FN1 activates the complex of ITGA2B + ITGB3.
  VWF activates the complex of ITGA2B + ITGB3.
  THBS3 group activates the complex of ITGA2B + ITGB3.
  FGA/FGB/FGG activates the complex of ITGA2B + ITGB3.
  THBS3 group activates the complex of ITGAV + ITGB3.
  VTN activates the complex of ITGAV + ITGB5.
  IBSP activates the complex of ITGAV + ITGB5.
  SPP1 activates the complex of ITGAV + ITGB5.
  DMP1 activates the complex of ITGAV + ITGB3.
  FGA/FGB/FGG activates the complex of ITGAV + ITGB3.
  TGFB1 activates the complex of ITGAV + ITGB5.
  SPP1 activates the complex of ITGA4 + ITGB7.
  FN1 activates ITGB2.
  VTN activates the complex of ITGA2B + ITGB3.
  FN1 activates the complex of ITGB6 + ITGAV.
  TNXB group activates the complex of ITGB6 + ITGAV.
  FN1 activates the complex of ITGB8 + ITGAV.
  DSPP activates the complex of ITGB6 + ITGAV.
  TGFB1 activates the complex of ITGB6 + ITGAV.
  TGFB1 activates the complex of ITGB8 + ITGAV.
  CHAD group (LAMC3, CHAD, COL1A1, COL1A2, COL2A1, COL4A3, COL4A4, COL4A5, COL4A6, COL4A2, COL4A1, COL6A1, COL6A2, COL6A3, COL6A5, COL9A3, COL9A1, COL9A2, THBS3, THBS4, THBS2, COMP, FREM1, FREM2, DMP1, DSPP, FBN1, FGA, FGB, FGG, LAMB4, FN1, NPNT, LAMA1, LAMA2, TNXB, TNC, TNR, TNN, IBSP, ICAM1, ICAM2, LAMA5, LAMA3, LAMA4, LAMB1, LAMB2, LAMB3, LAMC1, LAMC2, RELN, SPP1, TGFB1, THBS1, C3, VCAM1, VTN, VWF, FRAS1, MADCAM1, CDH1, 115863489 [COL6A]) activates the complex of ITGB1 group (ITGB1, ITGB2, ITGB3, ITGB4, ITGB5, ITGB6, ITGB7, ITGB8) + ITGA11 group (ITGA11, ITGA6, ITGA1, ITGA2, ITGA2B, ITGA3, ITGA4, ITGA5, ITGA7, ITGA9, ITGAE, ITGAL, ITGAV, ITGAX, ITGA10, ITGA8, 115861229 [ITGAM]).
  The complex of ITGB1 group + ITGA11 group activates FLNA, TLN2/TLN1, VCL, PXN, ACTN1/ACTN4, FERMT3, the complex of PARVA/PARVG/PARVB + LIMS2/LIMS1 + ILK/132596496 [ILK], PTK2 and SRC.
  PXN activates ACTG1/ACTB/115856409 [ACTB_G1].
  VCL activates ACTG1/ACTB/115856409 [ACTB_G1].
  TLN2/TLN1 activates ACTG1/ACTB/115856409 [ACTB_G1].
  FLNA activates ACTG1/ACTB/115856409 [ACTB_G1].
  The complex of PARVA/PARVG/PARVB + LIMS2/LIMS1 + ILK/132596496 [ILK] activates ACTG1/ACTB/115856409 [ACTB_G1] and ARHGEF6.
  ARHGEF6 activates RAC1/RAC2 and CDC42.
  CDC42 indirectly activates ACTG1/ACTB/115856409 [ACTB_G1].
  RAC1/RAC2 indirectly activates ACTG1/ACTB/115856409 [ACTB_G1].
  ACTN1/ACTN4 activates ACTG1/ACTB/115856409 [ACTB_G1].
  SRC activates PIK3R1 group (PIK3R1, PIK3R3, PIK3R2, PIK3CA, PIK3CB, PIK3CD).
  PIK3R1 group indirectly activates AKT3/AKT2/AKT1.
  AKT3/AKT2/AKT1 activates MTOR by phosphorylation.
  PTK2 activates PIK3R1 group.
  ILK/132596496 [ILK] inhibits GSK3B by phosphorylation.
  ILK/132596496 [ILK] activates AKT3/AKT2/AKT1 by phosphorylation.
  GSK3B inhibits CTNNB1 by phosphorylation.
  CTNNB1 indirectly activates CCND1/CCND2/CCND3.
  EGF group (EGF, VEGFC, HGF, IGF1, PDGFA, PDGFB, PGF, PDGFD, PDGFC, VEGFB) activates EGFR group (EGFR, ERBB2, FLT1, FLT4, IGF1R, KDR, MET, PDGFRA, PDGFRB).

## Genes
  PIK3CA (115856680): (RefSeq) phosphatidylinositol 4,5-bisphosphate 3-kinase catalytic subunit alpha isoform [K00922; EC 2.7.1.153]
  PIK3CB (115862047): (RefSeq) phosphatidylinositol 4,5-bisphosphate 3-kinase catalytic subunit beta isoform isoform X1 [K00922; EC 2.7.1.153]
  PIK3CD (115864996): (RefSeq) phosphatidylinositol 4,5-bisphosphate 3-kinase catalytic subunit delta isoform isoform X1 [K00922; EC 2.7.1.153]
  CTNNB1 (115846904): catenin beta 1 [K02105]
  PIK3R1 (115846155): (RefSeq) phosphatidylinositol 3-kinase regulatory subunit alpha isoform X1 [K02649]
  PIK3R3 (115860360): (RefSeq) phosphatidylinositol 3-kinase regulatory subunit gamma isoform X1 [K02649]
  PIK3R2 (115865378): (RefSeq) phosphatidylinositol 3-kinase regulatory subunit beta isoform X1 [K02649]
  GSK3B (115853832): glycogen synthase kinase 3 beta [K03083; EC 2.7.11.26]
  VWF (115841059): von Willebrand factor [K03900]
  FGA (115864523): (RefSeq) fibrinogen alpha chain [K03903]
  FGB (115864512): (RefSeq) fibrinogen beta chain [K03904]
  FGG (115864524): (RefSeq) fibrinogen gamma chain [K03905]
  C3 (115865106): (RefSeq) complement C3 [K03990]
  EGF (115857342): epidermal growth factor [K04357]
  PDGFA (115849594): (RefSeq) platelet-derived growth factor subunit A [K04359]
  EGFR (115860975): epidermal growth factor receptor [K04361; EC 2.7.10.1]
  PDGFRA (115865632): platelet-derived growth factor receptor alpha [K04363; EC 2.7.10.1]
  RAC1 (115846836): (RefSeq) ras-related C3 botulinum toxin substrate 1 [K04392]
  CDC42 (115863100): (RefSeq) cell division control protein 42 homolog isoform X1 [K04393]
  FLNA (115850139): filamin-A [K04437]
  AKT3 (115859512): RAC serine/threonine-protein kinase [K04456; EC 2.7.11.1]
  AKT2 (115862431): RAC serine/threonine-protein kinase [K04456; EC 2.7.11.1]
  AKT1 (115867161): RAC serine/threonine-protein kinase [K04456; EC 2.7.11.1]
  CCND1 (115840411): G1/S-specific cyclin-D1 [K04503]
  THBS3 (115844781): (RefSeq) thrombospondin-3 isoform X1 [K04659]
  THBS4 (115847143): (RefSeq) thrombospondin-4 [K04659]
  THBS2 (115851231): (RefSeq) thrombospondin-2 isoform X1 [K04659]
  COMP (115865352): (RefSeq) cartilage oligomeric matrix protein isoform X2 [K04659]
  ERBB2 (115843743): receptor tyrosine-protein kinase erbB-2 [K05083; EC 2.7.10.1]
  IGF1R (115861920): insulin-like growth factor 1 receptor [K05087; EC 2.7.10.1]
  PDGFRB (115840755): platelet-derived growth factor receptor beta [K05089; EC 2.7.10.1]
  FLT1 (115866758): FMS-like tyrosine kinase 1 [K05096; EC 2.7.10.1]
  FLT4 (115846214): FMS-like tyrosine kinase 4 [K05097; EC 2.7.10.1]
  KDR (115865640): kinase insert domain protein receptor [K05098; EC 2.7.10.1]
  MET (115853870): proto-oncogene tyrosine-protein kinase Met [K05099; EC 2.7.10.1]
  VEGFC (115838774): vascular endothelial growth factor C/D [K05449]
  PDGFD (115841628): platelet derived growth factor C/D [K05450]
  PDGFC (115858148): platelet derived growth factor C/D [K05450]
  IGF1 (115852931): insulin-like growth factor 1 [K05459]
  HGF (115840849): (RefSeq) hepatocyte growth factor [K05460]
  LAMC1 (115848439): laminin, gamma 1 [K05635]
  LAMB1 (115860888): laminin, beta 1 [K05636]
  LAMA1 (115841991): laminin, alpha 1/2 [K05637]
  LAMA2 (115851457): laminin, alpha 1/2 [K05637]
  CDH1 (115856898): cadherin 1, type 1, E-cadherin [K05689]
  ACTG1 (115845336): actin beta/gamma 1 [K05692]
  ACTB (115847114): actin beta/gamma 1 [K05692]
  115856409: actin beta/gamma 1 [K05692]
  ACTN1 (115852438): (RefSeq) alpha-actinin-1 isoform X3 [K05699]
  ACTN4 (115862474): (RefSeq) alpha-actinin-4 isoform X2 [K05699]
  VCL (115856396): vinculin [K05700]
  SRC (115839255): (RefSeq) proto-oncogene tyrosine-protein kinase Src isoform X3 [K05704; EC 2.7.10.2]
  FN1 (115851043): (RefSeq) fibronectin [K05717]
  ITGAL (115861200): integrin alpha L [K05718]
  ITGB1 (115842272): (RefSeq) integrin beta-1 [K05719]
  PTK2 (115863277): focal adhesion kinase 1 [K05725; EC 2.7.10.2]
  ARHGEF6 (115846355): (RefSeq) rho guanine nucleotide exchange factor 6 isoform X2 [K05729]
  PXN (115855358): paxillin [K05760]
  COL1A1 (115843597): (RefSeq) collagen alpha-1(I) chain [K06236]
  COL1A2 (115853690): (RefSeq) collagen alpha-2(I) chain [K06236]
  COL4A3 (115839388): (RefSeq) collagen alpha-3(IV) chain [K06237]
  COL4A4 (115839474): (RefSeq) collagen alpha-4(IV) chain [K06237]
  COL4A5 (115841634): (RefSeq) collagen alpha-5(IV) chain isoform X1 [K06237]
  COL4A6 (115841660): (RefSeq) collagen alpha-6(IV) chain [K06237]
  COL4A2 (115853360): (RefSeq) collagen alpha-2(IV) chain [K06237]
  COL4A1 (115853361): (RefSeq) collagen alpha-1(IV) chain isoform X1 [K06237]
  COL6A1 (115841567): (RefSeq) collagen alpha-1(VI) chain [K06238]
  COL6A2 (115841571): (RefSeq) collagen alpha-2(VI) chain isoform X1 [K06238]
  COL6A3 (115856925): (RefSeq) collagen alpha-3(VI) chain isoform X1 [K06238]
  COL6A5 (115863488): (RefSeq) collagen alpha-5(VI) chain [K06238]
  115863489: collagen alpha-6(VI) chain [K06238]
  LAMA5 (115844478): laminin, alpha 3/5 [K06240]
  LAMA3 (115845044): laminin, alpha 3/5 [K06240]
  LAMA4 (115866909): laminin, alpha 4 [K06241]
  LAMB2 (115858841): laminin, beta 2 [K06243]
  LAMB3 (115861792): laminin, beta 3 [K06244]
  LAMB4 (115861015): laminin, beta 4 [K06245]
  LAMC2 (115848440): laminin, gamma 2 [K06246]
  LAMC3 (115842982): laminin, gamma 3 [K06247]
  CHAD (115843639): chondroadherin [K06248]
  RELN (115840882): reelin [K06249; EC 3.4.21.-]
  SPP1 (115858109): secreted phosphoprotein 1 [K06250]
  VTN (115856067): (RefSeq) vitronectin isoform X1 [K06251]
  TNXB (115849434): (RefSeq) tenascin-X isoform X4 [K06252]
  TNC (115854542): (RefSeq) tenascin isoform X1 [K06252]
  TNR (115863013): (RefSeq) tenascin-R [K06252]
  TNN (115863017): (RefSeq) tenascin-N [K06252]
  IBSP (115858182): integrin binding sialoprotein [K06253]
  TLN2 (115864820): talin [K06271]
  TLN1 (115867829): talin [K06271]
  ILK (115839514): integrin-linked kinase [K06272; EC 2.7.11.1]
  132596496: integrin-linked kinase [K06272; EC 2.7.11.1]
  PARVA (115839577): parvin [K06275]
  PARVG (115852684): parvin [K06275]
  PARVB (115852686): parvin [K06275]
  115861229: integrin alpha-M isoform X1 [K06461]
  ITGAX (115861228): integrin alpha X [K06462]
  ITGB2 (115841554): (RefSeq) integrin beta-2 isoform X1 [K06464]
  ITGA2B (115848303): integrin alpha 2B [K06476]
  ITGA1 (115866466): integrin alpha 1 [K06480]
  ITGA2 (115866463): integrin alpha 2 [K06481]
  ITGA3 (115843801): integrin alpha 3 [K06482]
  ITGA4 (115849358): integrin alpha 4 [K06483]
  ITGA5 (115858640): integrin alpha 5 [K06484]
  ITGA6 (115850146): integrin alpha 6 [K06485]
  ITGAV (115849174): (RefSeq) integrin alpha-V isoform X2 [K06487]
  ICAM1 (115865182): (RefSeq) intercellular adhesion molecule 1 [K06490]
  ITGB3 (115849108): (RefSeq) integrin beta-3 [K06493]
  ICAM2 (115845364): intercellular adhesion molecule 2 [K06523]
  ITGAE (115855944): integrin alpha E [K06524]
  ITGB4 (115842629): integrin beta 4 [K06525]
  VCAM1 (115859641): vascular cell adhesion molecule 1 [K06527]
  ITGA7 (115858633): integrin alpha 7 [K06583]
  ITGA8 (115840015): integrin alpha 8 [K06584]
  ITGA9 (115838891): integrin alpha 9 [K06585]
  ITGA10 (115859864): integrin alpha 10 [K06586]
  ITGA11 (115862870): integrin alpha 11 [K06587]
  ITGB5 (115854502): (RefSeq) integrin beta-5 [K06588]
  ITGB6 (115851024): integrin beta 6 [K06589]
  ITGB7 (115858691): integrin beta 7 [K06590]
  ITGB8 (115853612): integrin beta 8 [K06591]
  MADCAM1 (115846694): mucosal vascular addressin cell adhesion molecule 1 [K06779]
  NPNT (115857245): nephronectin [K06824]
  FBN1 (115845070): (RefSeq) fibrillin-1 isoform X1 [K06825]
  MTOR (115864626): (RefSeq) serine/threonine-protein kinase mTOR [K07203; EC 2.7.11.1]
  RAC2 (115852838): Ras-related C3 botulinum toxin substrate 2 [K07860]
  COL9A3 (115844510): collagen type IX alpha [K08131]
  COL9A1 (115854746): collagen type IX alpha [K08131]
  COL9A2 (115859276): collagen type IX alpha [K08131]
  CCND2 (115841069): G1/S-specific cyclin-D2 [K10151]
  CCND3 (115860702): G1/S-specific cyclin-D3 [K10152]
  TGFB1 (115862401): (RefSeq) transforming growth factor beta-1 proprotein isoform X1 [K13375]
  THBS1 (115845220): (RefSeq) thrombospondin-1 [K16857]
  VEGFB (115840591): vascular endothelial growth factor B [K16858]
  PGF (115839713): placenta growth factor [K16859]
  FERMT3 (115840598): kindlin 3 [K17084]
  PDGFB (115852784): (RefSeq) platelet-derived growth factor subunit B isoform X1 [K17386]
  COL2A1 (115841282): (RefSeq) collagen alpha-1(II) chain [K19719]
  DMP1 (115858164): dentin matrix acidic phosphoprotein 1 [K23328]
  LIMS2 (115843860): LIM and senescent cell antigen-like-containing domain protein 1/2 [K23354]
  LIMS1 (115846382): LIM and senescent cell antigen-like-containing domain protein 1/2 [K23354]
  FRAS1 (115864363): extracelluar matrix protein FRAS1 [K23379]
  FREM1 (115844005): FRAS1-related extracelluar matrix protein 1/2 [K23380]
  FREM2 (115866693): FRAS1-related extracelluar matrix protein 1/2 [K23380]
  DSPP (115858110): dentin sialophosphoprotein [K23573]

This pathway is Integrin signaling - Globicephala melas (long-finned pilot whale).
KEGG pathway gmf04518
